Organism: Segatella oulorum F0390. Proteins placed by automatic annotation (unreviewed entries).

Sub-pathway: L-leucine from 3-methyl-2-oxobutanoate
Step 4 of 4: branched-chain-amino-acid transaminase (EC 2.6.1.42). Genes: HMPREF9431_02384 (G1WEU7)
  L-isoleucine + 2-oxoglutarate = (S)-3-methyl-2-oxopentanoate + L-glutamate [RHEA:24801]
  L-valine + 2-oxoglutarate = 3-methyl-2-oxobutanoate + L-glutamate [RHEA:24813]
  L-leucine + 2-oxoglutarate = 4-methyl-2-oxopentanoate + L-glutamate [RHEA:18321]

Pathway: L-leucine biosynthesis (amino-acid biosynthesis) in Segatella oulorum F0390.
